Organism: Tistrella mobilis KA081020-065, genome GCF_000264455.2 (Alphaproteobacteria); 4 of 7 orthologous groups of one pathway present.

- Dcd, dCTP deaminase (COG0717; EC 3.5.4.13): TMO_RS05030 (WP_014744517.1, 184 aa)
  dCTP + H2O + H(+) = dUTP + NH4(+)
- Dut, dUTP pyrophosphatase (dUTPase) (COG0756; EC 3.6.1.23): TMO_RS17915 (WP_014747072.1, 152 aa)
  dUTP + H2O = dUMP + diphosphate + H(+)
- ThyX, Thymidylate synthase, FAD-dependent (COG1351; EC 2.1.1.148): TMO_RS12330 (WP_014745963.1, 312 aa)
  dUMP + (6R)-5,10-methylene-5,6,7,8-tetrahydrofolate + NADPH + H(+) = dTMP + (6S)-5,6,7,8-tetrahydrofolate + NADP(+)
- Tmk, Thymidylate kinase (COG0125; EC 2.7.4.9): TMO_RS08435 (WP_041604879.1, 229 aa)
  dTMP + ATP = dTDP + ADP
Not found in this genome: NrdD (COG1328), Dut2 (COG4508), ThyA (COG0207)

Pathway or system: Thymidylate biosynthesis.
